Organism: Devosia insulae DS-56. Proteins placed by automatic annotation (unreviewed entries).

Sub-pathway: UMP from uracil
Step 1 of 1: uracil phosphoribosyltransferase (EC 2.4.2.9). Genes: upp (VW23_015680, A0A1E5XSJ2)
  UMP + diphosphate = 5-phospho-alpha-D-ribose 1-diphosphate + uracil [RHEA:13017]

Pathway: UMP biosynthesis via salvage pathway (pyrimidine metabolism) in Devosia insulae DS-56.
